# Carbon fixation in photosynthetic organisms - Lactobacillus mulieris
KEGG pathway lmul00710
Organism: Lactobacillus mulieris (Prokaryotes > Bacteria > Bacilli > Lactobacillus)
Genes are placed on KEGG's reference pathway by orthology. The organism may not use every step.
Only part of this genome's gene assignments is listed here.
Class: Metabolism > Energy metabolism

Reductive pentose phosphate cycle (Calvin cycle) (module M00165, partly present):
1) CO2 + D-Ribulose 1,5-bisphosphate => 3-Phospho-D-glycerate. Reaction R00024.
2) 3-Phospho-D-glycerate => 3-Phospho-D-glyceroyl phosphate. ATP + 3-Phospho-D-glycerate <=> ADP + 3-Phospho-D-glyceroyl phosphate (R01512, EC 2.7.2.3). Catalysed by phosphoglycerate kinase: PUW59_06590.
3) 3-Phospho-D-glyceroyl phosphate => D-Glyceraldehyde 3-phosphate. D-Glyceraldehyde 3-phosphate + Orthophosphate + NAD+ <=> 3-Phospho-D-glyceroyl phosphate + NADH + H+ (R01061, EC 1.2.1.12). Catalysed by glyceraldehyde 3-phosphate dehydrogenase (phosphorylating): gap (PUW59_06595).
4) D-Glyceraldehyde 3-phosphate <=> Glycerone phosphate (R01015, EC 5.3.1.1). Catalysed by triosephosphate isomerase (TIM): tpiA (PUW59_06585).
5) D-Glyceraldehyde 3-phosphate + Glycerone phosphate => D-Fructose 1,6-bisphosphate. D-Fructose 1,6-bisphosphate <=> Glycerone phosphate + D-Glyceraldehyde 3-phosphate (R01068, EC 4.1.2.13). Catalysed by fructose-bisphosphate aldolase, class II: PUW59_02065.
6) D-Fructose 1,6-bisphosphate => D-Fructose 6-phosphate. Reaction R00762.
7) D-Fructose 6-phosphate + D-Glyceraldehyde 3-phosphate => D-Erythrose 4-phosphate + D-Xylulose 5-phosphate. Reaction R01067.
8) D-Erythrose 4-phosphate + Glycerone phosphate => Sedoheptulose 1,7-bisphosphate. Sedoheptulose 1,7-bisphosphate <=> Glycerone phosphate + D-Erythrose 4-phosphate (R01829, EC 4.1.2.13). Catalysed by fructose-bisphosphate aldolase, class II: PUW59_02065.
9) From the product of step 7: D-Erythrose 4-phosphate + D-Fructose 6-phosphate => Sedoheptulose 7-phosphate + D-Glyceraldehyde 3-phosphate. Sedoheptulose 7-phosphate + D-Glyceraldehyde 3-phosphate <=> D-Erythrose 4-phosphate + D-Fructose 6-phosphate (R08575, EC 2.2.1.2). Catalysed by transaldolase: PUW59_03720.
10) From the product of step 8: Sedoheptulose 1,7-bisphosphate => Sedoheptulose 7-phosphate. Reaction R01845.
11) Sedoheptulose 7-phosphate + D-Glyceraldehyde 3-phosphate => D-Ribose 5-phosphate + D-Xylulose 5-phosphate. Reaction R01641.
12) D-Ribose 5-phosphate => D-Ribulose 5-phosphate. Reaction R01056.
13) From the product of step 11: D-Xylulose 5-phosphate => D-Ribulose 5-phosphate. D-Ribulose 5-phosphate <=> D-Xylulose 5-phosphate (R01529, EC 5.1.3.1). Catalysed by ribulose-phosphate 3-epimerase: rpe (PUW59_05895).
14) D-Ribulose 5-phosphate => D-Ribulose 1,5-bisphosphate. Reaction R01523.
